Glutathione metabolism in Hymenobacter swuensis DY53

Class: Sulfur metabolism. Proteins placed by automatic annotation (unreviewed entries).

Member: glutathione gamma-glutamate hydrolase (EC 3.4.19.13); gamma-glutamyltransferase (EC 2.3.2.2). Genes: Hsw_1012 (W8EXW0)
  glutathione + H2O = L-cysteinylglycine + L-glutamate [RHEA:28807]
  an N-terminal (5-L-glutamyl)-[peptide] + an alpha-amino acid = 5-L-glutamyl amino acid + an N-terminal L-alpha-aminoacyl-[peptide] [RHEA:23904]
  an S-substituted glutathione + H2O = an S-substituted L-cysteinylglycine + L-glutamate [RHEA:59468]
